Gut microbiome atlas model msp_0575: Starch and sucrose metabolism
Organism: [Eubacteriaceae] bacterium CHKCI004 & [Eubacterium] sp. An3 (metagenomic species pangenome msp_0575)
15 reactions.
The model file names no subsystems; reactions are grouped by the subsystem or pathway that their identifiers have in BiGG, VMH, KEGG or MetaCyc, so a group may be only a fragment of its pathway.

reaction | equation | compartment | EC | gene rule | PMID
beta-D-Glucoside glucohydrolase | H2O + CELB => 2 beta-D-Glucose | cytosol | 3.2.1.21 | - | -
1,4-beta-D-Glucan glucohydrolase | H2O + CELB => 2 D-Glucose | cytosol | 3.2.1.74, 3.2.1.21 | - | -
Amylomaltase (maltotriose) | Maltose + Amylotriose <=> D-Glucose + Maltotetraose | cytosol | 2.4.1.25 | - | -
Amylomaltase (maltotetraose) | Maltose + Maltotetraose <=> D-Glucose + Maltopentaose | cytosol | 2.4.1.25 | - | -
Amylomaltase (maltopentaose) | Maltose + Maltopentaose <=> D-Glucose + Maltohexaose | cytosol | 2.4.1.25 | - | -
Protein-N(pai)-phosphohistidine:sugar N(pai)-phosphotransferase | H+ + Sucrose + Protein N-pros-phosphohistidine => 6-Phosphosucrose + Protein histidine | cytosol | 2.7.1.69 | - | -
1,4-alpha-D-Glucan:orthophosphate alpha-D-glucosyltransferase | Phosphate + H+ + Starch <=> Glucose-1-phosphate + Amylose | cytosol | 2.4.1.1 | - | -
ATP:alpha-D-glucose-1-phosphate adenyltransferase | ATP + Glucose-1-phosphate <=> PPi + ADPglucose | cytosol | 2.7.7.27 | - | -
Cyclomaltodextrin dextrin-hydrolase (decyclizing) | H2O + Cyclomaltodextrin => Maltodextrin | cytosol | 3.2.1.54 | - | -
D-Glucoside glucohydrolase | H2O + D-Glucoside => D-Glucose + ROH | cytosol | 3.2.1.21 | - | -
rxn11965 | H+ + TRHL + Protein N-pros-phosphohistidine => Trehalose 6-phosphate + Protein histidine | cytosol | 2.7.1.69 | - | -
alpha,alpha-Trehalose-6-phosphate phosphoglucohydrolase | H2O + Trehalose 6-phosphate => D-Glucose + D-glucose-6-phosphate | cytosol | 3.2.1.122, 3.2.1.93 | - | -
1,4-alpha-D-Glucan maltohydrolase | Starch => 4 D-Glucose + Maltose | cytosol | 3.2.1.2 | - | -
alpha-D-Glucoside glucohydrolase | H2O + Maltose => 2 D-Glucose | cytosol | 3.2.1.20 | - | -
Protein-N(pai)-phosphohistidine:sugar N(pai)-phosphotransferase | H+ + Maltose + Protein N-pros-phosphohistidine => maltose-6-phosphate + Protein histidine | cytosol | 2.7.1.69 | - | -